MapMan bin: Protein modification > targeting peptide maturation > plastid > plastidial inner envelope protease (AraSP)
Species: Manihot esculenta
Database: MapMan bin assignment (MapMan store resource 540)
Identifier: 18.11.3.2
Parent bin: Protein modification > targeting peptide maturation > plastid

Genes assigned to this bin (1):
- LOC110628803 (membrane metalloprotease ARASP, chloroplastic)
